Organism: Tripterygium wilfordii
Source: MapMan bin assignment (PLAZA 5.0)

Genes assigned to this bin (7):
TWI79G0847, TWI31G0264, TWI79G0587, TWI18G1386, TWI36G0328, TWI75G0687, TWI63G0547

MapMan bin: Protein modification > phosphorylation > CAMK protein kinase superfamily > SNF1-related SnRK1 kinase complex > regulatory subunit beta
Identifier: 18.4.5.1.2
Parent bin: Protein modification > phosphorylation > CAMK protein kinase superfamily > SNF1-related SnRK1 kinase complex
